# Cellular respiration > oxidative phosphorylation > cytochrome c oxidase complex > accessory assembly components

Organism: Ceratophyllum demersum
Source: MapMan bin assignment (PLAZA 5.0)

Cellular respiration > oxidative phosphorylation > cytochrome c oxidase complex > accessory assembly components > component COX11 (1):
CDE04G3693

Cellular respiration > oxidative phosphorylation > cytochrome c oxidase complex > accessory assembly components > component COX15 (3):
- CDE06G0653
- CDE02G3208
- CDE03G0061

Cellular respiration > oxidative phosphorylation > cytochrome c oxidase complex > accessory assembly components > component COX16 (1):
- CDE03G0070

Cellular respiration > oxidative phosphorylation > cytochrome c oxidase complex > accessory assembly components > component COX17 (1):
CDE08G1336

Cellular respiration > oxidative phosphorylation > cytochrome c oxidase complex > accessory assembly components > membrane insertase component COX18/Oxa1 (2):
- CDE02G2859
- CDE02G2069

Cellular respiration > oxidative phosphorylation > cytochrome c oxidase complex > accessory assembly components > component COX19 (2):
CDE02G2125, CDE08G0656

Cellular respiration > oxidative phosphorylation > cytochrome c oxidase complex > accessory assembly components > component SURF1 (2):
CDE07G0810, CDE04G0750

Cellular respiration > oxidative phosphorylation > cytochrome c oxidase complex > accessory assembly components > metallochaperone component HCC/SCO1 (3):
- CDE04G0754
- CDE04G2277
- CDE07G1920

Identifier: 2.4.5.2
Parent bin: Cellular respiration > oxidative phosphorylation > cytochrome c oxidase complex
Child terms with annotated genes: Cellular respiration > oxidative phosphorylation > cytochrome c oxidase complex > accessory assembly components > component COX11 (1); Cellular respiration > oxidative phosphorylation > cytochrome c oxidase complex > accessory assembly components > component COX15 (3); Cellular respiration > oxidative phosphorylation > cytochrome c oxidase complex > accessory assembly components > component COX16 (1); Cellular respiration > oxidative phosphorylation > cytochrome c oxidase complex > accessory assembly components > component COX17 (1); Cellular respiration > oxidative phosphorylation > cytochrome c oxidase complex > accessory assembly components > membrane insertase component COX18/Oxa1 (2); Cellular respiration > oxidative phosphorylation > cytochrome c oxidase complex > accessory assembly components > component COX19 (2); Cellular respiration > oxidative phosphorylation > cytochrome c oxidase complex > accessory assembly components > component SURF1 (2); Cellular respiration > oxidative phosphorylation > cytochrome c oxidase complex > accessory assembly components > metallochaperone component HCC/SCO1 (3)
